iMM1865 (Mouse-GEM): NAD metabolism
Organism: Mus musculus
27 reactions and 30 genes.

1. NAD nucleosidase,extracellular, EC 3.2.2.5, 3.2.2.6, 3.5.1.-
   H2O + NAD+ -> H+ + Adenosine-5'-Diphosphate-Ribose + Nicotinamide  (extracellular)
   Genes: Cd38

2. NADP nucleosidase, EC 3.2.2.6
   H2O + NADP+ -> H+ + Adenosine-5'-Diphosphate-D-Ribose 2-Phosphate + Nicotinamide  (cytoplasm)

3. NMN synthetase, EC 2.4.2.12
   H+ + Nicotinamide + 5-Phospho-Alpha-D-Ribose 1-Diphosphate -> Diphosphate + Nicotinamide Ribotide  (cytoplasm)
   Genes: Nampt

4. Nicotinamide-nucleotide adenylyltransferase, EC 2.7.7.1, 2.7.7.18
   ATP + H+ + Nicotinamide Ribotide <-> NAD+ + Diphosphate  (cytoplasm)
   Genes: Nmnat3 or Nmnat2

5. Nicotinamide-nucleotide amidase, EC 3.5.1.42
   H2O + Nicotinamide Ribotide <-> Ammonium + Nicotinate D-Ribonucleotide  (cytoplasm)

6. NAPRTase (rev), EC 2.4.2.11
   H+ + Nicotinate + 5-Phospho-Alpha-D-Ribose 1-Diphosphate <-> Diphosphate + Nicotinate D-Ribonucleotide  (cytoplasm)
   Genes: Naprt or Qprt

7. Deamino-NAD+ nucleotidohydrolase, EC 3.6.1.22, 3.6.1.9
   H2O + Deamino-Nad+ <-> 2 H+ + AMP + Nicotinate D-Ribonucleotide  (cytoplasm)
   Genes: (Enpp3 and Nudt12) or (Enpp1 and Nudt12)

8. Nicotinate-nucleotide adenylyltransferase, EC 2.7.7.1, 2.7.7.18
   ATP + H+ + Nicotinate D-Ribonucleotide -> Diphosphate + Deamino-Nad+  (cytoplasm)
   Genes: Nmnat3 or Nmnat2 or Nmnat1

9. Nicotinate-mononucleotide adenylyltransferase, EC 6.3.5.1
   H2O + ATP + L-Glutamine + Deamino-Nad+ -> H+ + NAD+ + L-Glutamate + AMP + Diphosphate  (cytoplasm)
   Genes: Nadsyn1

10. NAD synthase (nh3), EC 6.3.1.5, 6.3.5.1
   Ammonium + ATP + Deamino-Nad+ -> H+ + NAD+ + AMP + Diphosphate  (cytoplasm)
   Genes: Nadsyn1

11. 5'-nucleotidase, EC 3.1.3.-, 3.1.3.5
   H2O + Nicotinate D-Ribonucleotide -> Orthophosphate + Nicotinate D-Ribonucleoside  (cytoplasm)
   Genes: Nt5c2 or Nt5c or Nt5c1b or Nt5c1a or Nt5c3 or Nt5e

12. Nicotinate D-ribonucleotide synthase (ATP), EC 2.7.1.173
   ATP + Nicotinate D-Ribonucleoside -> ADP + H+ + Nicotinate D-Ribonucleotide  (cytoplasm)

13. Nicotinamide N methyltransferase, EC 2.1.1.1
   S-Adenosyl-L-Methionine + Nicotinamide -> 1-Methylnicotinamide + S-Adenosyl-L-Homocysteine  (cytoplasm)
   Genes: Nnmt

14. Purine nucleoside phosphorylase, EC 2.4.2.1
   Orthophosphate + N-Ribosylnicotinamide <-> H+ + Nicotinamide + Alpha-D-Ribose 1-Phosphate  (cytoplasm)
   Genes: Pnp2 or Pnp

15. Nucleotide phosphatase, EC 2.4.2.1
   H+ + Nicotinate + Alpha-D-Ribose 1-Phosphate -> Orthophosphate + Nicotinate D-Ribonucleoside  (cytoplasm)
   Genes: Pnp2 or Pnp

16. NADP nucleosidase,extracellular, EC 3.2.2.6
   H2O + NADP+ -> H+ + Adenosine-5'-Diphosphate-D-Ribose 2-Phosphate + Nicotinamide  (extracellular)
   Genes: Cd38

17. Nicotinamide nucleotide adenylyltransferase  mitochondrial, EC 2.7.7.1, 2.7.7.18
   H+ + ATP + Nicotinamide Ribotide -> NAD+ + Diphosphate  (mitochondrion)
   Genes: Nmnat3

18. Nicotinamide-nucleotide adenylyltransferase, EC 2.7.7.1, 2.7.7.18
   ATP + H+ + Nicotinamide Ribotide -> Diphosphate + NAD+  (nucleus)
   Genes: Nmnat1

19. ATP:nicotinamide-nucleotide adenylyltransferase, nucleus, EC 2.7.7.1, 2.7.7.18
   ATP + H+ + Nicotinate D-Ribonucleotide -> Diphosphate + Deamino-Nad+  (nucleus)
   Genes: Nmnat1

20. NAD synthase  nh3   nuclear, EC 6.3.1.5, 6.3.5.1
   ATP + Ammonium + Deamino-Nad+ -> Diphosphate + H+ + NAD+ + AMP  (nucleus)
   Genes: Nadsyn1

21. Ribosylnicotinamide kinase, EC 2.7.1.22
   ATP + N-Ribosylnicotinamide -> ADP + H+ + Nicotinamide Ribotide  (cytoplasm)
   Genes: Nmrk1

22. NAD(P) transhydrogenase, EC 1.6.1.2, 1.6.1.5
   NADP+ [mitochondrion] + H+ [cytoplasm] + NADH [mitochondrion] -> H+ [mitochondrion] + NADPH [mitochondrion] + NAD+ [mitochondrion]
   Genes: Nnt

23. NAD kinase, EC 2.7.1.23
   ATP + NAD+ -> ADP + H+ + NADP+  (cytoplasm)
   Genes: Nadk

24. Nicotinate-nucleotide diphosphorylase (carboxylating), EC 2.4.2.19
   2 H+ + 5-Phospho-Alpha-D-Ribose 1-Diphosphate + Quinolinic Acid -> CO2 + Diphosphate + Nicotinate D-Ribonucleotide  (cytoplasm)
   Genes: Qprt

25. NAD nucleosidase, EC 3.2.2.5, 3.2.2.6, 3.5.1.-
   H2O + NAD+ -> H+ + Adenosine-5'-Diphosphate-Ribose + Nicotinamide  (cytoplasm)

26. NAD diphosphatase, EC 3.6.1.22, 3.6.1.9
   H2O + NAD+ -> 2 H+ + AMP + Nicotinamide Ribotide  (cytoplasm)
   Genes: Nudt12

27. NADP phosphatase, EC 3.1.3.-, 3.1.3.1, 3.1.3.2
   H2O + NADP+ -> Orthophosphate + NAD+  (cytoplasm)
   Genes: Acp3 or Acp5 or Acp4 or Acp1 or Pxylp1 or Acp6 or Acp7

Genes: Cd38, Nmnat3, Nmnat1, Nmnat2, Nampt, Nnmt, Pnp2, Pnp, Nmrk1, Nnt, Naprt, Qprt, Enpp3, Nudt12, Enpp1, Nadk, Nadsyn1, Nt5c2, Nt5c, Nt5c1b, Nt5c1a, Nt5c3, Nt5e, Acp3, Acp5, Acp4, Acp1, Pxylp1, Acp6, Acp7